Ubiquinone biosynthesis in Aurantiacibacter spongiae

Class: Cofactor biosynthesis. Proteins placed by automatic annotation (unreviewed entries).

Member: 4-hydroxybenzoate polyprenyltransferase (EC 2.5.1.39). Genes: ubiA (EG799_03635, A0A3N5DGK3)
  all-trans-octaprenyl diphosphate + 4-hydroxybenzoate = 4-hydroxy-3-(all-trans-octaprenyl)benzoate + diphosphate [RHEA:27782]
Member: 2-methoxy-6-polyprenyl-1,4-benzoquinol methylase (EC 2.1.1.201); demethylmenaquinone methyltransferase (EC 2.1.1.163). Genes: ubiE (EG799_09545, A0A3N5CU40)
  a 2-methoxy-6-(all-trans-polyprenyl)benzene-1,4-diol + S-adenosyl-L-methionine = a 5-methoxy-2-methyl-3-(all-trans-polyprenyl)benzene-1,4-diol + S-adenosyl-L-homocysteine + H(+) [RHEA:28286]
  a 2-demethylmenaquinol + S-adenosyl-L-methionine = a menaquinol + S-adenosyl-L-homocysteine + H(+) [RHEA:42640]
Member: 3-demethoxyubiquinol 3-hydroxylase (EC 1.14.99.60). Genes: coq7 (EG799_06810, A0A3N5CQQ0)
  a 5-methoxy-2-methyl-3-(all-trans-polyprenyl)benzene-1,4-diol + AH2 + O2 = a 3-demethylubiquinol + A + H2O [RHEA:50908]
Other members. Genes: ubiB (EG799_09550, A0A3N5CT54), EG799_12200 (A0A3N5CZY6)
